# Protein export - Aurantimicrobium minutum
KEGG pathway amin03060
Organism: Aurantimicrobium minutum (Prokaryotes > Bacteria > Actinomycetota > Aurantimicrobium)
The steps and any description are KEGG's general ones. This genome's genes are matched to them by orthology.
Only part of this genome's gene assignments is listed here.
Class: Genetic Information Processing > Folding, sorting and degradation

[Genes]
AUMI_11370: preprotein translocase subunit SecA [K03070; EC 7.4.2.8]
AUMI_15100: preprotein translocase subunit SecD [K03072]
AUMI_10210: preprotein translocase subunit SecE [K03073]
AUMI_15110: preprotein translocase subunit SecF [K03074]
AUMI_14090: preprotein translocase subunit SecG [K03075]
AUMI_111980: preprotein translocase subunit SecY [K03076]
AUMI_13400: signal peptidase I [K03100; EC 3.4.21.89]
AUMI_14010: signal peptidase II [K03101; EC 3.4.23.36]
AUMI_13270: signal recognition particle protein [K03106; EC 3.6.5.4]
AUMI_13260: signal recognition particle protein [K03110]
AUMI_15910: sec-independent protein translocase protein TatA [K03116]
AUMI_18790: sec-independent protein translocase protein TatB [K03117]
AUMI_15900: sec-independent protein translocase protein TatC [K03118]
AUMI_15090: preprotein translocase subunit [K03210]
AUMI_113900: inner membrane protein Alx [K03217]
